A KEGG organism pathway
Organism: Shewanella youngdeokensis (Prokaryotes > Bacteria > other Gammaproteobacteria > Shewanella)
Genes are placed on KEGG's reference pathway by orthology. The organism may not use every step.
Only part of this genome's gene assignments is listed here.

Reaction sequence 1 (genes listed for only part of it):
1) Oxaloacetate + Propanoyl-CoA <=> 2-Methylcitrate. 2-Methylcitrate + CoA <=> Propanoyl-CoA + Oxaloacetate + H2O (R00931, EC 2.3.3.5). Catalysed by 2-methylcitrate synthase: prpC (RGE70_08240).
2) 2-Methylcitrate => 2-Methyl-trans-aconitate. 2-Methylcitrate <=> 2-Methyl-trans-aconitate + H2O (R11263, EC 4.2.1.117). Catalysed by 2-methylcitrate dehydratase (2-methyl-trans-aconitate forming): acnD (RGE70_08245).
3) 2-Methyl-trans-aconitate <=> (Z)-But-2-ene-1,2,3-tricarboxylate (R11264, EC 5.3.3.-). Catalysed by 2-methylaconitate isomerase: prpF (RGE70_08250).
4) (Z)-But-2-ene-1,2,3-tricarboxylate <=> (2S,3R)-3-Hydroxybutane-1,2,3-tricarboxylate. (2S,3R)-3-Hydroxybutane-1,2,3-tricarboxylate <=> (Z)-But-2-ene-1,2,3-tricarboxylate + H2O (R04425, EC 4.2.1.99). Catalysed by aconitate hydratase 2 / 2-methylisocitrate dehydratase: acnB (RGE70_01220).
5) (2S,3R)-3-Hydroxybutane-1,2,3-tricarboxylate <=> Succinate. (2S,3R)-3-Hydroxybutane-1,2,3-tricarboxylate <=> Pyruvate + Succinate (R00409, EC 4.1.3.30). Catalysed by isocitrate/methylisocitrate lyase: RGE70_09855; methylisocitrate lyase: prpB (RGE70_08235).
6) Succinate => Fumarate. Quinone + Succinate <=> Hydroquinone + Fumarate (R02164, EC 1.3.5.1). Catalysed by succinate dehydrogenase flavoprotein subunit: sdhA (RGE70_11050); succinate dehydrogenase cytochrome b subunit: sdhC (RGE70_11060); succinate dehydrogenase membrane anchor subunit: sdhD (RGE70_11055).
7) Fumarate => (S)-Malate. Reaction R01082.
8) (S)-Malate => Oxaloacetate. (S)-Malate + NAD+ <=> Oxaloacetate + NADH + H+ (R00342, EC 1.1.1.37). Catalysed by malate dehydrogenase: mdh (RGE70_14660).

Further reactions:
* Propenoyl-CoA <=> 3-Hydroxypropionyl-CoA. 3-Hydroxypropionyl-CoA <=> Propenoyl-CoA + H2O (R03045, EC 4.2.1.17). Catalysed by 3-hydroxyacyl-CoA dehydrogenase / enoyl-CoA hydratase / 3-hydroxybutyryl-CoA epimerase: fadJ (RGE70_11850); 3-hydroxyacyl-CoA dehydrogenase / enoyl-CoA hydratase / 3-hydroxybutyryl-CoA epimerase / enoyl-CoA isomerase: fadB (RGE70_00065).
* 3-Oxopropanoate => Acetyl-CoA. 3-Oxopropanoate + CoA + NAD+ <=> Acetyl-CoA + CO2 + NADH + H+ (R00705, EC 1.2.1.18, 1.2.1.27). Catalysed by malonate-semialdehyde dehydrogenase (acetylating) / methylmalonate-semialdehyde dehydrogenase: RGE70_12560.
* 3-Oxopropanoate => Acetyl-CoA. 3-Oxopropanoate + CoA + NADP+ <=> Acetyl-CoA + CO2 + NADPH + H+ (R00706, EC 1.2.1.18). Catalysed by malonate-semialdehyde dehydrogenase (acetylating) / methylmalonate-semialdehyde dehydrogenase: RGE70_12560.
* Propanoyl-CoA <=> Propionyladenylate. Propionyladenylate + CoA <=> AMP + Propanoyl-CoA (R00926, EC 6.2.1.1). Catalysed by acetyl-CoA synthetase: acs (RGE70_07000).
* Propionyladenylate <=> Propanoate. ATP + Propanoate <=> Diphosphate + Propionyladenylate (R01354, EC 6.2.1.1). Catalysed by acetyl-CoA synthetase: acs.
* Propanoyl phosphate <=> Propanoyl-CoA. Propanoyl-CoA + Orthophosphate <=> Propanoyl phosphate + CoA (R00921, EC 2.3.1.8). Catalysed by phosphate acetyltransferase: pta (RGE70_11360).
* 2-Oxobutanoate <=> Propanoyl-CoA. 2-Oxobutanoate + CoA <=> Propanoyl-CoA + Formate (R06987, EC 2.3.1.54). Catalysed by formate C-acetyltransferase: pflB (RGE70_11340).
* Enzyme N6-(dihydrolipoyl)lysine => Enzyme N6-(lipoyl)lysine. Enzyme N6-(dihydrolipoyl)lysine + NAD+ <=> Enzyme N6-(lipoyl)lysine + NADH + H+ (R07618, EC 1.8.1.4). Catalysed by dihydrolipoyl dehydrogenase: lpdA (RGE70_01195).
* Propanoate <=> Propanoyl phosphate. ATP + Propanoate <=> ADP + Propanoyl phosphate (R01353, EC 2.7.2.1). Catalysed by acetate kinase: ackA (RGE70_11355).
* Acetyl-CoA => Malonyl-CoA. ATP + Acetyl-CoA + HCO3- <=> ADP + Orthophosphate + Malonyl-CoA (R00742, EC 6.4.1.2). Catalysed by acetyl-CoA carboxylase biotin carboxyl carrier protein: accB (RGE70_01545).
* (S)-Methylmalonate semialdehyde => Propanoyl-CoA. (S)-Methylmalonate semialdehyde + CoA + NAD+ <=> Propanoyl-CoA + CO2 + NADH + H+ (R00935, EC 1.2.1.27). Catalysed by malonate-semialdehyde dehydrogenase (acetylating) / methylmalonate-semialdehyde dehydrogenase: RGE70_12560.
* Succinate <=> Succinyl-CoA. ATP + Succinate + CoA <=> ADP + Orthophosphate + Succinyl-CoA (R00405, EC 6.2.1.5). Catalysed by succinyl-CoA synthetase alpha subunit: sucD (RGE70_11025); succinyl-CoA synthetase beta subunit: sucC (RGE70_11030).
* Methylglyoxal => Hydroxyacetone. Methylglyoxal + NADPH + H+ <=> Hydroxyacetone + NADP+ (R02528, EC 1.1.1.-). Catalysed by NADP-dependent alcohol dehydrogenase: RGE70_16780.

The pathway described above: Propanoate metabolism - Shewanella youngdeokensis
KEGG pathway syou00640
Class: Metabolism > Carbohydrate metabolism

Modules complete in this genome:
* Methylcitrate cycle (M00982)
